Regulon: FANhyb_rscf00000152.1.g00001.1 targets (part 3 of 4)
Species: Fragaria x ananassa
Database: PlantRegMap
Method: promoter scan with the factor's binding motif, no further support

Genes with the motif in their promoter, continued:
FANhyb_icon00031178_a.1.g00001.1 FANhyb_icon20121253_s.1.g00001.1 FANhyb_icon00018294_a.1.g00002.1 FANhyb_rscf00001237.1.g00002.1 FANhyb_icon18050151_s.1.g00001.1 FANhyb_rscf00000593.1.g00001.1 FANhyb_rscf00001337.1.g00006.1 FANhyb_rscf00000117.1.g00011.1 FANhyb_icon00002535_a.1.g00001.1 FANhyb_rscf00000223.1.g00012.1 FANhyb_rscf00001455.1.g00003.1 FANhyb_icon00026111_a.1.g00001.1 FANhyb_icon00022784_a.1.g00001.1 FANhyb_icon20501635_s.1.g00001.1 FANhyb_rscf00000482.1.g00002.1 FANhyb_icon00008321_a.1.g00001.1 FANhyb_icon18874735_s.1.g00001.1 FANhyb_icon19554275_s.1.g00001.1 FANhyb_icon17927711_s.1.g00001.1 FANhyb_rscf00001587.1.g00003.1 FANhyb_rscf00005849.1.g00001.1 FANhyb_icon16951532_s.1.g00001.1 FANhyb_icon17694399_o.1.g00001.1 FANhyb_rscf00001207.1.g00002.1 FANhyb_icon00042178_a.1.g00001.1
FANhyb_icon00046239_a.1.g00001.1 FANhyb_icon18785497_r.1.g00001.1 FANhyb_rscf00000264.1.g00007.1 FANhyb_icon00014607_a.1.g00001.1 FANhyb_rscf00004655.1.g00001.1 FANhyb_rscf00001412.1.g00004.1 FANhyb_rscf00006687.1.g00001.1 FANhyb_icon00043376_a.1.g00001.1 FANhyb_icon14753711_r.1.g00001.1 FANhyb_icon19720533_s.1.g00001.1 FANhyb_icon17052106_r.1.g00001.1 FANhyb_icon14515899_r.1.g00001.1 FANhyb_icon00018482_a.1.g00001.1 FANhyb_icon18208555_o.1.g00001.1 FANhyb_rscf00002802.1.g00001.1 FANhyb_icon00051222_a.1.g00001.1 FANhyb_icon00016718_a.1.g00001.1 FANhyb_rscf00004208.1.g00001.1 FANhyb_rscf00000400.1.g00005.1 FANhyb_icon18752283_o.1.g00001.1 FANhyb_rscf00001491.1.g00002.1 FANhyb_icon00010469_a.1.g00001.1 FANhyb_icon00020137_a.1.g00001.1 FANhyb_icon00006757_a.1.g00001.1 FANhyb_icon19939791_s.1.g00001.1
FANhyb_rscf00000175.1.g00004.1 FANhyb_rscf00000335.1.g00013.1 FANhyb_rscf00000536.1.g00003.1 FANhyb_icon16463621_s.1.g00001.1 FANhyb_icon00052387_a.1.g00001.1 FANhyb_icon00021071_a.1.g00001.1 FANhyb_icon18686081_s.1.g00001.1 FANhyb_rscf00000109.1.g00015.1 FANhyb_rscf00000536.1.g00001.1 FANhyb_icon00004619_a.1.g00001.1 FANhyb_icon19905005_s.1.g00001.1 FANhyb_rscf00000938.1.g00006.1 FANhyb_icon18743551_s.1.g00001.1 FANhyb_icon18952565_s.1.g00001.1 FANhyb_icon19119875_s.1.g00001.1 FANhyb_icon18956835_s.1.g00001.1 FANhyb_rscf00000432.1.g00007.1 FANhyb_rscf00000307.1.g00011.1 FANhyb_icon18660369_s.1.g00001.1 FANhyb_rscf00000892.1.g00007.1 FANhyb_icon00005782_a.1.g00001.1 FANhyb_icon00005105_a.1.g00001.1 FANhyb_icon16490885_o.1.g00001.1 FANhyb_rscf00001003.1.g00003.1 FANhyb_icon00012792_a.1.g00001.1
FANhyb_rscf00000648.1.g00002.1 FANhyb_icon18756109_o.1.g00001.1 FANhyb_icon00009909_a.1.g00001.1 FANhyb_rscf00000392.1.g00001.1 FANhyb_icon00010947_a.1.g00001.1 FANhyb_icon00021477_a.1.g00001.1 FANhyb_rscf00000149.1.g00010.1 FANhyb_icon00022632_a.1.g00001.1 FANhyb_icon17177264_r.1.g00001.1 FANhyb_icon20391887_s.1.g00001.1 FANhyb_icon00051700_a.1.g00001.1 FANhyb_icon18951161_s.1.g00001.1 FANhyb_icon13797829_s.1.g00001.1 FANhyb_icon00010413_a.1.g00001.1 FANhyb_icon00048278_a.1.g00001.1 FANhyb_rscf00000334.1.g00007.1 FANhyb_icon16987812_r.1.g00001.1 FANhyb_icon19174355_s.1.g00001.1 FANhyb_rscf00000828.1.g00005.1 FANhyb_rscf00000687.1.g00003.1 FANhyb_rscf00000705.1.g00003.1 FANhyb_rscf00000083.1.g00009.1 FANhyb_icon16362575_o.1.g00001.1 FANhyb_icon19584629_s.1.g00001.1 FANhyb_icon00037963_a.1.g00001.1
FANhyb_rscf00000907.1.g00002.1 FANhyb_rscf00002559.1.g00001.1 FANhyb_rscf00000043.1.g00012.1 FANhyb_rscf00005030.1.g00001.1 FANhyb_rscf00002481.1.g00001.1 FANhyb_rscf00003039.1.g00001.1 FANhyb_rscf00000162.1.g00012.1 FANhyb_rscf00000735.1.g00003.1 FANhyb_icon00012630_a.1.g00001.1 FANhyb_icon17259548_o.1.g00001.1 FANhyb_rscf00000650.1.g00001.1 FANhyb_icon15955486_r.1.g00001.1 FANhyb_icon17452622_r.1.g00001.1 FANhyb_icon00004621_a.1.g00001.1 FANhyb_rscf00001402.1.g00003.1 FANhyb_rscf00000170.1.g00007.1 FANhyb_icon00030429_a.1.g00001.1 FANhyb_icon17720111_o.1.g00001.1 FANhyb_icon18464961_o.1.g00001.1 FANhyb_rscf00001337.1.g00004.1 FANhyb_icon00009352_a.1.g00001.1 FANhyb_iscf00231411_1_r.1.g00001.1 FANhyb_rscf00000828.1.g00001.1 FANhyb_rscf00000023.1.g00019.1 FANhyb_rscf00006268.1.g00001.1
FANhyb_icon00026114_a.1.g00001.1 FANhyb_icon17186362_s.1.g00001.1 FANhyb_rscf00000164.1.g00012.1 FANhyb_rscf00000119.1.g00003.1 FANhyb_icon00004981_a.1.g00001.1 FANhyb_icon18693299_s.1.g00001.1 FANhyb_rscf00004520.1.g00001.1 FANhyb_icon00011691_a.1.g00001.1 FANhyb_icon00015767_a.1.g00001.1 FANhyb_icon00013356_a.1.g00001.1 FANhyb_icon00000057_a.1.g00001.1 FANhyb_icon16594369_o.1.g00001.1 FANhyb_rscf00000004.1.g00006.1 FANhyb_icon00032098_a.1.g00001.1 FANhyb_rscf00000873.1.g00001.1 FANhyb_rscf00001436.1.g00001.1 FANhyb_icon20203951_s.1.g00001.1 FANhyb_rscf00001676.1.g00001.1 FANhyb_icon00005162_a.1.g00001.1 FANhyb_rscf00000593.1.g00002.1 FANhyb_icon00046912_a.1.g00001.1 FANhyb_icon00038585_a.1.g00001.1 FANhyb_icon00027359_a.1.g00001.1 FANhyb_icon14718553_r.1.g00001.1 FANhyb_rscf00001846.1.g00002.1
FANhyb_rscf00000475.1.g00004.1 FANhyb_rscf00000810.1.g00001.1 FANhyb_rscf00000198.1.g00007.1 FANhyb_rscf00006970.1.g00001.1 FANhyb_rscf00007208.1.g00001.1 FANhyb_icon00008254_a.1.g00001.1 FANhyb_icon15454673_o.1.g00001.1 FANhyb_icon00001094_a.1.g00001.1 FANhyb_rscf00000025.1.g00023.1 FANhyb_icon16672235_s.1.g00001.1 FANhyb_icon17829691_s.1.g00001.1 FANhyb_rscf00000835.1.g00005.1 FANhyb_icon19951051_s.1.g00001.1 FANhyb_icon20138697_s.1.g00001.1 FANhyb_rscf00000896.1.g00002.1 FANhyb_icon18495473_s.1.g00001.1 FANhyb_icon18238297_s.1.g00001.1 FANhyb_iscf00086858_2_s.1.g00001.1 FANhyb_icon16799731_o.1.g00001.1 FANhyb_rscf00003240.1.g00001.1 FANhyb_rscf00000446.1.g00004.1 FANhyb_rscf00005926.1.g00001.1 FANhyb_rscf00000158.1.g00005.1 FANhyb_icon16925476_r.1.g00001.1 FANhyb_rscf00000764.1.g00009.1
FANhyb_icon15073987_o.1.g00001.1 FANhyb_rscf00000014.1.g00002.1 FANhyb_icon00023329_a.1.g00001.1 FANhyb_rscf00001172.1.g00004.1 FANhyb_icon00060300_a.1.g00001.1 FANhyb_rscf00000051.1.g00006.1 FANhyb_icon00002049_a.1.g00002.1 FANhyb_rscf00007285.1.g00001.1 FANhyb_rscf00000031.1.g00025.1 FANhyb_rscf00000300.1.g00006.1 FANhyb_icon16548725_s.1.g00001.1 FANhyb_iscf00020152_r.1.g00001.1 FANhyb_icon00054918_a.1.g00001.1 FANhyb_icon00016709_a.1.g00001.1 FANhyb_icon00032084_a.1.g00001.1 FANhyb_icon00002003_a.1.g00001.1 FANhyb_rscf00002747.1.g00002.1 FANhyb_rscf00000542.1.g00003.1 FANhyb_rscf00000359.1.g00001.1 FANhyb_icon00010973_a.1.g00001.1 FANhyb_icon00064636_a.1.g00001.1 FANhyb_icon00004649_a.1.g00001.1 FANhyb_icon00001725_a.1.g00001.1 FANhyb_rscf00006588.1.g00001.1 FANhyb_rscf00001424.1.g00001.1
FANhyb_icon00034121_a.1.g00001.1 FANhyb_icon00042941_a.1.g00001.1 FANhyb_icon15420459_o.1.g00001.1 FANhyb_icon14610557_s.1.g00001.1 FANhyb_icon00007442_a.1.g00001.1 FANhyb_icon00020314_a.1.g00001.1 FANhyb_icon19148141_s.1.g00001.1 FANhyb_icon19075387_o.1.g00001.1 FANhyb_icon00056291_a.1.g00001.1 FANhyb_icon00047378_a.1.g00001.1 FANhyb_icon00043615_a.1.g00001.1 FANhyb_icon00040964_a.1.g00001.1 FANhyb_icon00010342_a.1.g00001.1 FANhyb_rscf00000022.1.g00011.1 FANhyb_icon13844477_r.1.g00001.1 FANhyb_rscf00000005.1.g00038.1 FANhyb_rscf00000619.1.g00004.1 FANhyb_rscf00004557.1.g00001.1 FANhyb_icon19585509_s.1.g00001.1 FANhyb_icon13959077_s.1.g00001.1 FANhyb_icon00016496_a.1.g00001.1 FANhyb_icon00049540_a.1.g00001.1 FANhyb_rscf00003462.1.g00002.1 FANhyb_rscf00000323.1.g00015.1 FANhyb_icon14769687_s.1.g00001.1
FANhyb_icon13952237_o.1.g00001.1 FANhyb_icon13434559_s.1.g00001.1 FANhyb_rscf00000318.1.g00009.1 FANhyb_icon00053508_a.1.g00001.1 FANhyb_icon00047482_a.1.g00001.1 FANhyb_icon18525025_s.1.g00001.1 FANhyb_icon00003061_a.1.g00001.1 FANhyb_icon16389069_o.1.g00001.1 FANhyb_icon16332883_s.1.g00001.1 FANhyb_icon18558697_s.1.g00001.1 FANhyb_rscf00001482.1.g00001.1 FANhyb_icon00028220_a.1.g00001.1 FANhyb_rscf00000607.1.g00005.1 FANhyb_icon18076351_o.1.g00001.1 FANhyb_icon20162693_s.1.g00001.1 FANhyb_icon15492400_s.1.g00001.1 FANhyb_rscf00002271.1.g00002.1 FANhyb_icon00003505_a.1.g00001.1 FANhyb_icon19161319_o.1.g00001.1 FANhyb_icon00026672_a.1.g00001.1 FANhyb_rscf00002661.1.g00002.1 FANhyb_rscf00001065.1.g00005.1 FANhyb_icon17045610_s.1.g00001.1 FANhyb_icon19368941_s.1.g00001.1 FANhyb_icon00012542_a.1.g00001.1
FANhyb_icon15289983_o.1.g00001.1 FANhyb_rscf00000095.1.g00014.1 FANhyb_rscf00000144.1.g00016.1 FANhyb_icon17670117_s.1.g00002.1 FANhyb_icon13417369_s.1.g00001.1 FANhyb_icon19000855_s.1.g00001.1 FANhyb_icon00028264_a.1.g00002.1 FANhyb_rscf00002860.1.g00001.1 FANhyb_rscf00001969.1.g00001.1 FANhyb_icon00006066_a.1.g00001.1 FANhyb_icon00023379_a.1.g00001.1 FANhyb_icon16481071_o.1.g00001.1 FANhyb_rscf00001316.1.g00001.1 FANhyb_icon14978321_r.1.g00001.1 FANhyb_rscf00000141.1.g00009.1 FANhyb_rscf00001449.1.g00002.1 FANhyb_icon20338925_s.1.g00001.1 FANhyb_rscf00003495.1.g00002.1 FANhyb_icon00030795_a.1.g00001.1 FANhyb_rscf00000196.1.g00012.1 FANhyb_icon18658893_s.1.g00001.1 FANhyb_rscf00004909.1.g00001.1 FANhyb_rscf00000264.1.g00002.1 FANhyb_rscf00000071.1.g00019.1 FANhyb_rscf00000329.1.g00018.1
FANhyb_rscf00000868.1.g00002.1 FANhyb_icon16994434_s.1.g00001.1 FANhyb_rscf00000105.1.g00006.1 FANhyb_icon00013105_a.1.g00001.1 FANhyb_icon16331075_o.1.g00001.1 FANhyb_icon20602174_s.1.g00001.1 FANhyb_rscf00006368.1.g00001.1 FANhyb_rscf00000843.1.g00004.1 FANhyb_rscf00000810.1.g00002.1 FANhyb_rscf00000932.1.g00001.1 FANhyb_icon18646427_s.1.g00001.1 FANhyb_rscf00000409.1.g00003.1 FANhyb_icon17824519_o.1.g00001.1 FANhyb_rscf00000372.1.g00012.1 FANhyb_rscf00000682.1.g00005.1 FANhyb_icon00052594_a.1.g00001.1 FANhyb_icon00003594_a.1.g00001.1 FANhyb_rscf00002035.1.g00001.1 FANhyb_icon00002186_a.1.g00001.1 FANhyb_rscf00000097.1.g00003.1 FANhyb_icon00019276_a.1.g00001.1 FANhyb_icon18295673_s.1.g00001.1 FANhyb_icon20679656_s.1.g00001.1 FANhyb_rscf00000140.1.g00011.1 FANhyb_icon00034303_a.1.g00001.1
FANhyb_icon00033827_a.1.g00001.1 FANhyb_icon17296940_s.1.g00001.1 FANhyb_rscf00000012.1.g00026.1 FANhyb_rscf00003299.1.g00001.1 FANhyb_icon00059454_a.1.g00001.1 FANhyb_rscf00001426.1.g00004.1 FANhyb_icon00042950_a.1.g00001.1 FANhyb_icon00043788_a.1.g00001.1 FANhyb_icon00025398_a.1.g00001.1 FANhyb_icon00006817_a.1.g00001.1 FANhyb_icon19942655_s.1.g00001.1 FANhyb_rscf00000082.1.g00015.1 FANhyb_icon18501863_s.1.g00002.1 FANhyb_icon00013797_a.1.g00001.1 FANhyb_rscf00000533.1.g00004.1 FANhyb_icon15688184_o.1.g00001.1 FANhyb_icon16511225_r.1.g00001.1 FANhyb_icon00054014_a.1.g00001.1 FANhyb_rscf00000404.1.g00002.1 FANhyb_icon00001142_a.1.g00001.1 FANhyb_rscf00004206.1.g00001.1 FANhyb_rscf00000102.1.g00003.1 FANhyb_icon00056800_a.1.g00001.1 FANhyb_icon00016489_a.1.g00001.1 FANhyb_icon15882774_o.1.g00001.1
FANhyb_rscf00000124.1.g00003.1 FANhyb_icon00048275_a.1.g00001.1 FANhyb_icon18608319_s.1.g00001.1 FANhyb_icon17572265_o.1.g00001.1 FANhyb_icon00018042_a.1.g00001.1 FANhyb_icon00010543_a.1.g00001.1 FANhyb_icon13526997_s.1.g00001.1 FANhyb_icon00008987_a.1.g00001.1 FANhyb_rscf00000036.1.g00007.1 FANhyb_icon13797831_s.1.g00001.1 FANhyb_rscf00004157.1.g00001.1 FANhyb_icon00028083_a.1.g00001.1 FANhyb_icon17128425_s.1.g00001.1 FANhyb_icon18404061_o.1.g00001.1 FANhyb_rscf00000167.1.g00008.1 FANhyb_icon19434581_s.1.g00002.1 FANhyb_icon00040599_a.1.g00001.1 FANhyb_rscf00000014.1.g00027.1 FANhyb_icon00034048_a.1.g00001.1 FANhyb_icon00045014_a.1.g00001.1 FANhyb_rscf00000694.1.g00003.1 FANhyb_rscf00000168.1.g00010.1 FANhyb_icon18684713_s.1.g00001.1 FANhyb_rscf00002123.1.g00002.1 FANhyb_icon19511043_s.1.g00001.1
FANhyb_icon14164831_o.1.g00001.1 FANhyb_icon00000043_a.1.g00001.1 FANhyb_icon13899599_s.1.g00001.1 FANhyb_icon00041488_a.1.g00001.1 FANhyb_icon00061660_a.1.g00001.1 FANhyb_icon18422123_o.1.g00001.1 FANhyb_icon19236909_r.1.g00001.1 FANhyb_rscf00000190.1.g00006.1 FANhyb_icon00033690_a.1.g00001.1 FANhyb_rscf00001135.1.g00002.1 FANhyb_icon13896611_r.1.g00001.1 FANhyb_icon00024516_a.1.g00001.1 FANhyb_rscf00006904.1.g00001.1 FANhyb_icon00011079_a.1.g00001.1 FANhyb_rscf00000150.1.g00008.1 FANhyb_icon00008959_a.1.g00001.1 FANhyb_rscf00001426.1.g00002.1 FANhyb_rscf00000341.1.g00009.1 FANhyb_rscf00000498.1.g00007.1 FANhyb_rscf00000016.1.g00022.1 FANhyb_icon00022027_a.1.g00001.1 FANhyb_icon18893305_s.1.g00001.1 FANhyb_rscf00001482.1.g00004.1 FANhyb_rscf00000381.1.g00006.1 FANhyb_icon16270457_s.1.g00001.1
FANhyb_rscf00000545.1.g00002.1 FANhyb_icon18649935_s.1.g00001.1 FANhyb_icon00038393_a.1.g00001.1 FANhyb_icon19999321_s.1.g00001.1 FANhyb_rscf00000152.1.g00005.1 FANhyb_icon20021969_s.1.g00001.1 FANhyb_icon00030570_a.1.g00001.1 FANhyb_icon00014301_a.1.g00001.1 FANhyb_rscf00000317.1.g00007.1 FANhyb_icon16527301_s.1.g00001.1 FANhyb_icon00018071_a.1.g00001.1 FANhyb_icon17888507_o.1.g00001.1 FANhyb_icon19593311_s.1.g00001.1 FANhyb_rscf00000595.1.g00006.1 FANhyb_icon00010480_a.1.g00001.1 FANhyb_rscf00000338.1.g00009.1 FANhyb_rscf00000331.1.g00001.1 FANhyb_rscf00000201.1.g00013.1 FANhyb_icon19757249_s.1.g00001.1 FANhyb_icon17497632_r.1.g00001.1 FANhyb_icon18552131_s.1.g00001.1 FANhyb_rscf00000987.1.g00002.1 FANhyb_rscf00005210.1.g00001.1 FANhyb_rscf00000039.1.g00011.1 FANhyb_icon19059533_s.1.g00001.1
FANhyb_icon20176549_s.1.g00001.1 FANhyb_rscf00003364.1.g00002.1 FANhyb_icon00000847_a.1.g00001.1 FANhyb_icon14591361_s.1.g00001.1 FANhyb_icon16938972_o.1.g00001.1 FANhyb_icon18993395_o.1.g00001.1 FANhyb_rscf00005130.1.g00001.1 FANhyb_icon00053215_a.1.g00001.1 FANhyb_icon17697755_o.1.g00001.1 FANhyb_icon18180187_r.1.g00001.1 FANhyb_rscf00001082.1.g00001.1 FANhyb_rscf00000742.1.g00006.1 FANhyb_icon18824955_o.1.g00001.1 FANhyb_icon18311241_s.1.g00001.1 FANhyb_icon00012933_a.1.g00001.1 FANhyb_icon00021922_a.1.g00001.1 FANhyb_rscf00000002.1.g00015.1 FANhyb_icon00032004_a.1.g00001.1 FANhyb_icon00044344_a.1.g00001.1 FANhyb_rscf00001737.1.g00004.1 FANhyb_icon19234573_s.1.g00001.1 FANhyb_icon16913180_o.1.g00001.1 FANhyb_icon00038916_a.1.g00001.1 FANhyb_rscf00001297.1.g00001.1 FANhyb_icon19822021_s.1.g00001.1
FANhyb_rscf00000157.1.g00009.1 FANhyb_rscf00003116.1.g00001.1 FANhyb_rscf00001361.1.g00001.1 FANhyb_icon00015978_a.1.g00001.1 FANhyb_rscf00000597.1.g00001.1 FANhyb_icon00010674_a.1.g00001.1 FANhyb_rscf00000705.1.g00004.1 FANhyb_icon19651671_s.1.g00001.1 FANhyb_icon19870881_s.1.g00001.1 FANhyb_icon00053931_a.1.g00001.1 FANhyb_rscf00000401.1.g00005.1 FANhyb_rscf00002884.1.g00002.1 FANhyb_icon15158337_r.1.g00001.1 FANhyb_rscf00000427.1.g00003.1 FANhyb_icon18083615_o.1.g00002.1 FANhyb_icon14506579_r.1.g00001.1 FANhyb_rscf00000620.1.g00001.1 FANhyb_icon00009633_a.1.g00001.1 FANhyb_rscf00004703.1.g00001.1 FANhyb_rscf00003776.1.g00001.1 FANhyb_rscf00001346.1.g00001.1 FANhyb_rscf00002905.1.g00001.1 FANhyb_iscf00024139_s.1.g00001.1 FANhyb_rscf00001605.1.g00002.1 FANhyb_rscf00001509.1.g00003.1
FANhyb_rscf00005784.1.g00001.1 FANhyb_icon20364599_s.1.g00001.1 FANhyb_rscf00000123.1.g00007.1 FANhyb_rscf00000096.1.g00022.1 FANhyb_rscf00000686.1.g00004.1 FANhyb_icon00021370_a.1.g00001.1 FANhyb_icon00059748_a.1.g00001.1 FANhyb_icon18382817_o.1.g00001.1 FANhyb_icon00025641_a.1.g00001.1 FANhyb_icon00000376_a.1.g00001.1 FANhyb_icon00031667_a.1.g00001.1 FANhyb_icon20297741_s.1.g00001.1 FANhyb_icon00026354_a.1.g00001.1 FANhyb_icon17545313_o.1.g00001.1 FANhyb_rscf00000334.1.g00001.1 FANhyb_icon15845028_o.1.g00001.1 FANhyb_icon00052460_a.1.g00001.1 FANhyb_rscf00000329.1.g00021.1 FANhyb_rscf00006934.1.g00001.1 FANhyb_icon00040178_a.1.g00001.1 FANhyb_icon13342275_r.1.g00001.1 FANhyb_icon13652149_r.1.g00001.1 FANhyb_icon17054632_s.1.g00001.1 FANhyb_rscf00000088.1.g00012.1 FANhyb_icon00011322_a.1.g00001.1
FANhyb_rscf00000266.1.g00010.1 FANhyb_rscf00000095.1.g00015.1 FANhyb_rscf00001302.1.g00003.1 FANhyb_icon00022404_a.1.g00001.1 FANhyb_rscf00000196.1.g00014.1 FANhyb_icon00054732_a.1.g00001.1 FANhyb_rscf00000925.1.g00004.1 FANhyb_icon00018805_a.1.g00001.1 FANhyb_rscf00002186.1.g00002.1 FANhyb_icon00025576_a.1.g00001.1 FANhyb_rscf00000280.1.g00003.1 FANhyb_icon19731019_s.1.g00001.1 FANhyb_rscf00000019.1.g00024.1 FANhyb_icon19224691_o.1.g00001.1 FANhyb_rscf00000155.1.g00010.1 FANhyb_icon20030533_s.1.g00001.1 FANhyb_icon15687778_o.1.g00001.1 FANhyb_icon14049621_s.1.g00001.1 FANhyb_icon00035440_a.1.g00001.1 FANhyb_icon00012861_a.1.g00001.1 FANhyb_rscf00000904.1.g00003.1 FANhyb_rscf00000003.1.g00015.1 FANhyb_icon00025650_a.1.g00001.1 FANhyb_icon19147513_o.1.g00002.1 FANhyb_icon18823673_o.1.g00001.1
FANhyb_rscf00001299.1.g00001.1 FANhyb_icon16557893_s.1.g00001.1 FANhyb_rscf00000314.1.g00012.1 FANhyb_rscf00007586.1.g00001.1 FANhyb_icon00003764_a.1.g00001.1 FANhyb_icon18644977_s.1.g00001.1 FANhyb_icon19656107_s.1.g00001.1 FANhyb_icon00025249_a.1.g00001.1 FANhyb_rscf00000010.1.g00040.1 FANhyb_icon00003071_a.1.g00001.1 FANhyb_rscf00002315.1.g00001.1 FANhyb_icon18472373_s.1.g00001.1 FANhyb_rscf00000405.1.g00001.1 FANhyb_icon18354513_s.1.g00001.1 FANhyb_rscf00000358.1.g00006.1 FANhyb_rscf00001673.1.g00001.1 FANhyb_rscf00000527.1.g00007.1 FANhyb_icon00034762_a.1.g00001.1 FANhyb_rscf00000907.1.g00003.1 FANhyb_rscf00000843.1.g00002.1 FANhyb_icon00030326_a.1.g00001.1 FANhyb_rscf00000527.1.g00004.1 FANhyb_icon00013831_a.1.g00001.1 FANhyb_icon15948856_r.1.g00001.1 FANhyb_icon16703539_s.1.g00001.1
FANhyb_rscf00000020.1.g00007.1 FANhyb_icon00023756_a.1.g00001.1 FANhyb_icon00005915_a.1.g00001.1 FANhyb_rscf00000117.1.g00015.1 FANhyb_icon00022178_a.1.g00001.1 FANhyb_iscf00115498_s.1.g00001.1 FANhyb_rscf00000955.1.g00001.1 FANhyb_icon16326099_r.1.g00001.1 FANhyb_icon17941757_o.1.g00001.1 FANhyb_icon00062046_a.1.g00001.1 FANhyb_icon19217455_s.1.g00001.1 FANhyb_rscf00007482.1.g00001.1 FANhyb_rscf00000746.1.g00006.1 FANhyb_rscf00000159.1.g00002.1 FANhyb_icon17060110_r.1.g00001.1 FANhyb_icon14888333_r.1.g00001.1 FANhyb_rscf00007306.1.g00001.1 FANhyb_rscf00003214.1.g00001.1 FANhyb_rscf00000013.1.g00015.1 FANhyb_iscf00008301_s.1.g00001.1 FANhyb_rscf00000040.1.g00028.1 FANhyb_icon00007232_a.1.g00001.1 FANhyb_icon19875949_s.1.g00001.1 FANhyb_rscf00000622.1.g00008.1 FANhyb_icon17104142_r.1.g00001.1
FANhyb_icon00019755_a.1.g00001.1 FANhyb_rscf00000084.1.g00015.1 FANhyb_icon16016901_o.1.g00001.1 FANhyb_rscf00000607.1.g00004.1 FANhyb_icon18687169_o.1.g00001.1 FANhyb_icon17526211_o.1.g00001.1 FANhyb_rscf00000606.1.g00003.1 FANhyb_icon15766150_s.1.g00001.1 FANhyb_icon00017497_a.1.g00001.1 FANhyb_icon18330535_s.1.g00001.1 FANhyb_icon19763469_s.1.g00001.1 FANhyb_icon00013818_a.1.g00001.1 FANhyb_rscf00002172.1.g00002.1 FANhyb_rscf00000225.1.g00008.1 FANhyb_icon00011467_a.1.g00001.1 FANhyb_rscf00004515.1.g00001.1 FANhyb_icon00052997_a.1.g00001.1 FANhyb_rscf00000033.1.g00016.1 FANhyb_icon00023887_a.1.g00001.1 FANhyb_rscf00005208.1.g00001.1 FANhyb_rscf00000650.1.g00009.1 FANhyb_icon00000515_a.1.g00001.1 FANhyb_rscf00000666.1.g00004.1 FANhyb_icon00029167_a.1.g00001.1 FANhyb_icon00027876_a.1.g00001.1
FANhyb_icon00051144_a.1.g00001.1 FANhyb_rscf00000173.1.g00014.1 FANhyb_rscf00007180.1.g00001.1 FANhyb_rscf00001369.1.g00004.1 FANhyb_rscf00001036.1.g00003.1 FANhyb_icon00034859_a.1.g00001.1 FANhyb_rscf00002076.1.g00002.1 FANhyb_icon19527885_s.1.g00001.1 FANhyb_rscf00000932.1.g00003.1 FANhyb_icon13438021_s.1.g00001.1 FANhyb_rscf00000329.1.g00020.1 FANhyb_icon17487764_o.1.g00001.1 FANhyb_icon14678069_r.1.g00001.1 FANhyb_icon00010808_a.1.g00001.1 FANhyb_icon14244959_s.1.g00001.1 FANhyb_iscf00349432_s.1.g00001.1 FANhyb_rscf00000417.1.g00004.1 FANhyb_icon00006084_a.1.g00001.1 FANhyb_rscf00004022.1.g00002.1 FANhyb_rscf00005454.1.g00002.1 FANhyb_icon16148751_s.1.g00001.1 FANhyb_rscf00003406.1.g00001.1 FANhyb_icon00004004_a.1.g00001.1 FANhyb_icon19215787_s.1.g00001.1 FANhyb_icon16578165_s.1.g00001.1
FANhyb_rscf00000015.1.g00028.1 FANhyb_icon13868915_o.1.g00001.1 FANhyb_icon18894251_s.1.g00001.1 FANhyb_icon00018896_a.1.g00001.1 FANhyb_icon16663269_r.1.g00001.1 FANhyb_rscf00000121.1.g00002.1 FANhyb_icon00045175_a.1.g00001.1 FANhyb_rscf00002279.1.g00002.1 FANhyb_icon19013217_s.1.g00001.1 FANhyb_icon00001130_a.1.g00001.1 FANhyb_icon15671392_r.1.g00001.1 FANhyb_icon14957111_s.1.g00001.1 FANhyb_icon00031785_a.1.g00001.1 FANhyb_icon00019589_a.1.g00001.1 FANhyb_icon17864239_o.1.g00001.1 FANhyb_icon00014251_a.1.g00001.1 FANhyb_icon18333581_s.1.g00001.1 FANhyb_icon14547993_s.1.g00001.1 FANhyb_icon00009859_a.1.g00001.1 FANhyb_icon17001342_o.1.g00001.1 FANhyb_rscf00000481.1.g00004.1 FANhyb_icon00038266_a.1.g00001.1 FANhyb_icon19330187_o.1.g00001.1 FANhyb_icon16916926_r.1.g00001.1 FANhyb_icon00014001_a.1.g00001.1
FANhyb_rscf00000996.1.g00003.1 FANhyb_rscf00000081.1.g00009.1 FANhyb_rscf00000115.1.g00012.1 FANhyb_icon18683055_s.1.g00001.1 FANhyb_rscf00000845.1.g00002.1 FANhyb_icon20220559_s.1.g00001.1 FANhyb_rscf00000454.1.g00004.1 FANhyb_rscf00001519.1.g00002.1 FANhyb_rscf00006997.1.g00001.1 FANhyb_rscf00000020.1.g00038.1 FANhyb_icon00003796_a.1.g00001.1 FANhyb_rscf00000657.1.g00006.1 FANhyb_icon16916042_o.1.g00001.1 FANhyb_icon17215944_o.1.g00001.1 FANhyb_icon17676479_s.1.g00001.1 FANhyb_icon00001875_a.1.g00001.1 FANhyb_icon00053155_a.1.g00001.1 FANhyb_icon13484783_r.1.g00001.1 FANhyb_rscf00001215.1.g00002.1 FANhyb_icon00006636_a.1.g00001.1 FANhyb_icon00031091_a.1.g00001.1 FANhyb_icon16694953_o.1.g00001.1 FANhyb_rscf00000224.1.g00010.1 FANhyb_icon00002865_a.1.g00001.1 FANhyb_icon17763789_o.1.g00001.1
FANhyb_rscf00000151.1.g00014.1 FANhyb_icon18274501_o.1.g00001.1 FANhyb_icon00059039_a.1.g00001.1 FANhyb_icon00010346_a.1.g00001.1 FANhyb_icon00013932_a.1.g00001.1 FANhyb_icon20329795_s.1.g00001.1 FANhyb_icon00049098_a.1.g00001.1 FANhyb_icon17696059_o.1.g00001.1 FANhyb_rscf00000068.1.g00008.1 FANhyb_rscf00001335.1.g00003.1 FANhyb_icon20653666_s.1.g00001.1 FANhyb_icon00002118_a.1.g00001.1 FANhyb_rscf00000147.1.g00011.1 FANhyb_icon00029044_a.1.g00001.1 FANhyb_icon18605129_s.1.g00001.1 FANhyb_icon18692261_s.1.g00001.1 FANhyb_icon00040081_a.1.g00001.1 FANhyb_icon15768050_r.1.g00001.1 FANhyb_rscf00000429.1.g00004.1 FANhyb_icon18096007_o.1.g00001.1 FANhyb_icon00009764_a.1.g00001.1 FANhyb_rscf00001333.1.g00002.1 FANhyb_icon16226507_o.1.g00001.1 FANhyb_icon00026308_a.1.g00001.1 FANhyb_icon00019421_a.1.g00001.1
FANhyb_icon18377693_s.1.g00001.1 FANhyb_icon00010208_a.1.g00001.1 FANhyb_icon00016142_a.1.g00001.1 FANhyb_icon00020114_a.1.g00001.1 FANhyb_icon00034982_a.1.g00001.1 FANhyb_rscf00002105.1.g00001.1 FANhyb_icon00061547_a.1.g00001.1 FANhyb_icon00035823_a.1.g00001.1 FANhyb_icon00000042_a.1.g00002.1 FANhyb_icon00047099_a.1.g00001.1 FANhyb_rscf00000205.1.g00013.1 FANhyb_icon00048185_a.1.g00001.1 FANhyb_icon15790742_s.1.g00001.1 FANhyb_icon19168383_s.1.g00001.1 FANhyb_icon00007726_a.1.g00001.1 FANhyb_icon16427577_o.1.g00001.1 FANhyb_rscf00000267.1.g00013.1 FANhyb_rscf00000248.1.g00006.1 FANhyb_icon15510550_o.1.g00001.1 FANhyb_icon15070359_s.1.g00001.1 FANhyb_rscf00000187.1.g00015.1 FANhyb_icon16432975_s.1.g00001.1 FANhyb_icon00037159_a.1.g00001.1 FANhyb_icon00025017_a.1.g00001.1 FANhyb_icon16245577_s.1.g00002.1
FANhyb_icon00057432_a.1.g00001.1 FANhyb_icon00002109_a.1.g00001.1 FANhyb_icon17217522_o.1.g00001.1 FANhyb_rscf00000913.1.g00001.1 FANhyb_rscf00000150.1.g00005.1 FANhyb_icon00000455_a.1.g00001.1 FANhyb_icon20675638_s.1.g00001.1 FANhyb_rscf00005147.1.g00001.1 FANhyb_icon20095649_s.1.g00001.1 FANhyb_rscf00003380.1.g00002.1 FANhyb_rscf00007495.1.g00001.1 FANhyb_icon00053200_a.1.g00001.1 FANhyb_rscf00005800.1.g00001.1 FANhyb_iscf00086371_s.1.g00002.1 FANhyb_icon00043606_a.1.g00001.1 FANhyb_icon17867807_o.1.g00001.1 FANhyb_rscf00000052.1.g00024.1 FANhyb_icon00025097_a.1.g00001.1 FANhyb_rscf00000281.1.g00001.1 FANhyb_icon00015989_a.1.g00001.1 FANhyb_rscf00000205.1.g00012.1 FANhyb_icon00023471_a.1.g00001.1 FANhyb_icon19563513_s.1.g00001.1 FANhyb_icon19143341_r.1.g00001.1 FANhyb_icon00014887_a.1.g00001.1
FANhyb_icon00008443_a.1.g00001.1 FANhyb_icon18653003_r.1.g00001.1 FANhyb_rscf00003196.1.g00001.1 FANhyb_icon00018604_a.1.g00001.1 FANhyb_icon00004107_a.1.g00001.1 FANhyb_icon00036938_a.1.g00001.1 FANhyb_icon20085933_s.1.g00001.1 FANhyb_rscf00006990.1.g00001.1 FANhyb_rscf00001555.1.g00001.1 FANhyb_rscf00000041.1.g00007.1 FANhyb_rscf00000044.1.g00023.1 FANhyb_icon00064217_a.1.g00001.1 FANhyb_icon14952687_s.1.g00001.1 FANhyb_icon17957561_s.1.g00001.1 FANhyb_icon00043079_a.1.g00001.1 FANhyb_rscf00000867.1.g00002.1 FANhyb_icon14086369_r.1.g00001.1 FANhyb_icon20615966_s.1.g00001.1 FANhyb_icon00033254_a.1.g00001.1 FANhyb_icon00003735_a.1.g00001.1 FANhyb_icon00036474_a.1.g00001.1 FANhyb_icon00040848_a.1.g00001.1 FANhyb_rscf00000004.1.g00022.1 FANhyb_icon00032515_a.1.g00001.1 FANhyb_icon00039046_a.1.g00001.1
FANhyb_icon18023333_s.1.g00001.1 FANhyb_icon20125417_s.1.g00001.1 FANhyb_rscf00000490.1.g00007.1 FANhyb_rscf00000430.1.g00001.1 FANhyb_rscf00000222.1.g00013.1 FANhyb_icon00014454_a.1.g00001.1 FANhyb_icon00065555_a.1.g00002.1 FANhyb_icon19044015_s.1.g00001.1 FANhyb_rscf00000083.1.g00010.1 FANhyb_rscf00000905.1.g00002.1 FANhyb_icon00038095_a.1.g00001.1 FANhyb_icon16382099_s.1.g00001.1 FANhyb_icon19644479_s.1.g00001.1 FANhyb_rscf00003299.1.g00002.1 FANhyb_rscf00000670.1.g00004.1 FANhyb_icon13507373_r.1.g00001.1 FANhyb_rscf00005584.1.g00001.1 FANhyb_icon16574975_s.1.g00001.1 FANhyb_icon00000962_a.1.g00001.1 FANhyb_icon18921853_o.1.g00001.1 FANhyb_icon00008079_a.1.g00001.1 FANhyb_icon18487097_o.1.g00001.1 FANhyb_rscf00001381.1.g00002.1 FANhyb_rscf00003060.1.g00001.1 FANhyb_icon13685319_r.1.g00001.1
FANhyb_icon15946474_r.1.g00001.1 FANhyb_rscf00001546.1.g00004.1 FANhyb_icon16380449_s.1.g00001.1 FANhyb_icon00009074_a.1.g00001.1 FANhyb_rscf00000001.1.g00048.1 FANhyb_rscf00000297.1.g00004.1 FANhyb_rscf00000190.1.g00007.1 FANhyb_rscf00000814.1.g00006.1 FANhyb_icon19012559_s.1.g00001.1 FANhyb_icon20381311_s.1.g00001.1 FANhyb_icon00002083_a.1.g00001.1 FANhyb_icon00005555_a.1.g00001.1 FANhyb_icon16886156_s.1.g00001.1 FANhyb_rscf00000065.1.g00004.1 FANhyb_rscf00000378.1.g00009.1 FANhyb_rscf00000482.1.g00003.1 FANhyb_icon00039194_a.1.g00001.1 FANhyb_rscf00003889.1.g00001.1 FANhyb_rscf00000413.1.g00008.1 FANhyb_rscf00001619.1.g00001.1 FANhyb_icon00007983_a.1.g00001.1 FANhyb_icon00000338_a.1.g00001.1 FANhyb_icon00005899_a.1.g00001.1 FANhyb_rscf00004056.1.g00001.1 FANhyb_rscf00000758.1.g00005.1
